S-adenosyl-L-methionine biosynthesis in Trabulsiella guamensis ATCC 49490

Class: Amino-acid biosynthesis. Proteins placed by automatic annotation (unreviewed entries).

Sub-pathway: S-adenosyl-L-methionine from L-methionine
Step 1 of 1: methionine adenosyltransferase (EC 2.5.1.6). Genes: metK (GTGU_02850, A0A085A5G9)
  L-methionine + ATP + H2O = S-adenosyl-L-methionine + phosphate + diphosphate [RHEA:21080]
